# Starch and sucrose metabolism - Ligilactobacillus faecis
KEGG pathway lfd00500
Organism: Ligilactobacillus faecis (Prokaryotes > Bacteria > Bacilli > Ligilactobacillus)
Derived from the reference map by orthology, which does not show that the pathway is active here.
Class: Metabolism > Carbohydrate metabolism

## Glycogen biosynthesis, glucose-1P => glycogen/starch (module M00854, complete in this genome)
(1) D-Glucose 1-phosphate => UDP-glucose. UTP + D-Glucose 1-phosphate <=> Diphosphate + UDP-glucose (R00289, EC 2.7.7.9). Catalysed by UTP--glucose-1-phosphate uridylyltransferase: galU (QFX10_01260).
(2) UDP-glucose => Amylose. Reaction R00292. No gene is listed for this step.
(3) From the substrate of step 1: D-Glucose 1-phosphate => ADP-glucose. ATP + D-Glucose 1-phosphate <=> Diphosphate + ADP-glucose (R00948, EC 2.7.7.27). Catalysed by glucose-1-phosphate adenylyltransferase: glgD (QFX10_00935), QFX10_00940.
(4) ADP-glucose => Amylose. ADP-glucose + Amylose <=> ADP + Amylose (R02421, EC 2.4.1.21). Catalysed by starch synthase: glgA (QFX10_00930).
(5) Amylose <=> Starch (R02110, EC 2.4.1.18). Catalysed by 1,4-alpha-glucan branching enzyme: glgB (QFX10_00945).

## Glycogen degradation, glycogen => glucose-6P (module M00855, partly present)
(1) Starch => D-Glucose 1-phosphate. Starch + Orthophosphate <=> Amylose + D-Glucose 1-phosphate (R02111, EC 2.4.1.1). Catalysed by glycogen phosphorylase: QFX10_00925; pullulanase: QFX10_00920.
(2) D-Glucose 1-phosphate <=> D-Glucose 6-phosphate (R08639, EC 5.4.2.2). Catalysed by phosphoglucomutase: QFX10_07330.

## Further reactions
  D-Glucose => D-Glucose 6-phosphate. ATP + D-Glucose <=> ADP + D-Glucose 6-phosphate (R00299, EC 2.7.1.2). Catalysed by glucokinase: QFX10_09455.
  beta-D-Glucose 1-phosphate <=> D-Glucose 6-phosphate (R11310, EC 5.4.2.6). Catalysed by beta-phosphoglucomutase: pgmB (QFX10_04050).
  D-Glucose 6-phosphate <=> D-Fructose 6-phosphate (R00771, EC 5.3.1.9). Catalysed by glucose-6-phosphate isomerase: QFX10_00820.
  alpha,alpha'-Trehalose 6-phosphate => D-Glucose + D-Glucose 6-phosphate. H2O + alpha,alpha'-Trehalose 6-phosphate <=> D-Glucose + D-Glucose 6-phosphate (R00837, EC 3.2.1.122, 3.2.1.93). Catalysed by trehalose-6-phosphate hydrolase: treC (QFX10_02480); maltose-6'-phosphate glucosidase: QFX10_05880.
  Cellobiose => 6-Phospho-beta-D-glucosyl-(1,4)-D-glucose. Protein N(pi)-phospho-L-histidine + Cellobiose <=> Protein histidine + 6-Phospho-beta-D-glucosyl-(1,4)-D-glucose (R11172, EC 2.7.1.205). Catalysed by cellobiose PTS system EIIA component: QFX10_04295, QFX10_04875; cellobiose PTS system EIIB component: QFX10_04290, QFX10_04870; cellobiose PTS system EIIC component: QFX10_02725, QFX10_04305, QFX10_04865, QFX10_04995.
  6-Phospho-beta-D-glucosyl-(1,4)-D-glucose => D-Glucose 6-phosphate + D-Glucose. 6-Phospho-beta-D-glucosyl-(1,4)-D-glucose + H2O <=> D-Glucose + D-Glucose 6-phosphate (R00839, EC 3.2.1.86). Catalysed by 6-phospho-beta-glucosidase: QFX10_03755, QFX10_03805, QFX10_04885.
  Starch <=> Dextrin + Maltose (R02112, EC 3.2.1.133). Catalysed by cyclomaltodextrinase / maltogenic alpha-amylase / neopullulanase: QFX10_04415, QFX10_04460.
  Maltose => D-Glucose. Maltose + H2O <=> 2 D-Glucose (R00028, EC 3.2.1.20). Catalysed by alpha-glucosidase: QFX10_04410.
  Maltose => D-Glucose + beta-D-Glucose 1-phosphate. Maltose + Orthophosphate <=> D-Glucose + beta-D-Glucose 1-phosphate (R01555, EC 2.4.1.8). Catalysed by maltose phosphorylase: QFX10_04045.
  Maltose => Maltose 6'-phosphate. Protein N(pi)-phospho-L-histidine + Maltose <=> Protein histidine + Maltose 6'-phosphate (R04111, EC 2.7.1.208). Catalysed by alpha-glucoside PTS system EIICB component: QFX10_05875; maltose PTS system EIICB or EIICBA component: QFX10_04315.
  Maltose 6'-phosphate => D-Glucose + D-Glucose 6-phosphate. H2O + Maltose 6'-phosphate <=> D-Glucose + D-Glucose 6-phosphate (R00838, EC 3.2.1.122). Catalysed by maltose-6'-phosphate glucosidase: QFX10_05880.
  Maltose 6'-phosphate => Maltose. Maltose 6'-phosphate + H2O <=> Maltose + Orthophosphate (R10486, EC 3.1.3.90). Catalysed by maltose 6'-phosphate phosphatase: QFX10_04320.
  Cyclomaltodextrin => Maltodextrin. Cyclomaltodextrin + H2O <=> Maltodextrin (R03122, EC 3.2.1.54). Catalysed by cyclomaltodextrinase / maltogenic alpha-amylase / neopullulanase: QFX10_04415, QFX10_04460.
  Maltodextrin => Maltose. Maltodextrin + H2O <=> Maltose (R11262, EC 3.2.1.133). Catalysed by cyclomaltodextrinase / maltogenic alpha-amylase / neopullulanase: QFX10_04415, QFX10_04460.
  Sucrose => D-Glucose + D-Fructose. Sucrose + H2O <=> D-Fructose + D-Glucose (R00801, EC 3.2.1.20, 3.2.1.26). Catalysed by alpha-glucosidase: QFX10_04410; beta-fructofuranosidase: QFX10_04395, QFX10_06170.
  D-Fructose => D-Fructose 6-phosphate. ATP + D-Fructose <=> ADP + D-Fructose 6-phosphate (R00760, EC 2.7.1.4). Catalysed by fructokinase: QFX10_02930.
  Sucrose => Sucrose 6-phosphate. Sucrose + Protein N(pi)-phospho-L-histidine <=> Sucrose 6-phosphate + Protein histidine (R00811, EC 2.7.1.211). Catalysed by sucrose PTS system EIIBCA or EIIBC component: QFX10_04400.
  Sucrose 6-phosphate => D-Fructose + D-Glucose 6-phosphate. Sucrose 6-phosphate + H2O <=> D-Fructose + D-Glucose 6-phosphate (R03921, EC 3.2.1.26). Catalysed by beta-fructofuranosidase: QFX10_04395, QFX10_06170.
  Sucrose => Levan + D-Glucose. D-Glucose + Levan <=> Sucrose + Levan (R05140, EC 2.4.1.10). Catalysed by levansucrase: QFX10_03180.

## Modules complete in this genome
  Glycogen biosynthesis, glucose-1P => glycogen/starch (M00854)
